L-homocysteine biosynthesis in Rhodococcus gordoniae

Class: Amino-acid biosynthesis. Proteins placed by automatic annotation (unreviewed entries).

Sub-pathway: L-homocysteine from S-adenosyl-L-homocysteine
Step 1 of 1: adenosylhomocysteinase (EC 3.13.2.1). Genes: ahcY (NCTC13296_01618, A0A379LZ36)
  S-adenosyl-L-homocysteine + H2O = L-homocysteine + adenosine [RHEA:21708]
